A KEGG organism pathway
Organism: Desulfoluna limicola (Prokaryotes > Bacteria > Thermodesulfobacteriota > Desulfoluna)
Derived from the reference map by orthology, which does not show that the pathway is active here.

Reaction sequence 1:
1. L-Glutamate => L-Glutamyl 5-phosphate. ATP + L-Glutamate <=> ADP + L-Glutamyl 5-phosphate (R00239, EC 2.7.2.11). Catalysed by glutamate 5-kinase: proB (DSLASN_40050).
2. L-Glutamyl 5-phosphate => L-Glutamate 5-semialdehyde. L-Glutamate 5-semialdehyde + Orthophosphate + NADP+ <=> L-Glutamyl 5-phosphate + NADPH + H+ (R03313, EC 1.2.1.41). Catalysed by glutamate-5-semialdehyde dehydrogenase: proA (DSLASN_40060).
3. L-Glutamate 5-semialdehyde <=> (S)-1-Pyrroline-5-carboxylate. L-Glutamate 5-semialdehyde <=> (S)-1-Pyrroline-5-carboxylate + H2O (R03314). Non-enzymatic.
4. (S)-1-Pyrroline-5-carboxylate <=> L-Proline. L-Proline + NADP+ <=> (S)-1-Pyrroline-5-carboxylate + NADPH + H+ (R01251, EC 1.5.1.2). Catalysed by pyrroline-5-carboxylate reductase: proC (DSLASN_46040).

Reaction sequence 2:
1. L-Proline => (S)-1-Pyrroline-5-carboxylate. L-Proline + Quinone <=> (S)-1-Pyrroline-5-carboxylate + Hydroquinone (R01253, EC 1.5.5.2). Catalysed by RHH-type transcriptional regulator, proline utilization regulon repressor / proline dehydrogenase / delta 1-pyrroline-5-carboxylate dehydrogenase: putA (DSLASN_43540).
2. (S)-1-Pyrroline-5-carboxylate <=> L-Glutamate 5-semialdehyde. L-Glutamate 5-semialdehyde <=> (S)-1-Pyrroline-5-carboxylate + H2O (R03314). Non-enzymatic.
3. L-Glutamate 5-semialdehyde => L-Glutamate. L-Glutamate 5-semialdehyde + NADP+ + H2O <=> L-Glutamate + NADPH + H+ (R13148, EC 1.2.1.88). Catalysed by RHH-type transcriptional regulator, proline utilization regulon repressor / proline dehydrogenase / delta 1-pyrroline-5-carboxylate dehydrogenase: putA.

Further reactions:
L-Arginine => Agmatine. L-Arginine <=> Agmatine + CO2 (R00566, EC 4.1.1.19). Catalysed by arginine decarboxylase: speA (DSLASN_30050).
gamma-Glutamyl-gamma-aminobutyraldehyde => 4-(L-gamma-Glutamylamino)butanoate. gamma-Glutamyl-gamma-aminobutyraldehyde + NAD+ + H2O <=> 4-(L-gamma-Glutamylamino)butanoate + NADH + H+ (R07417, EC 1.2.1.99). Catalysed by 4-(gamma-glutamylamino)butanal dehydrogenase: dhaL (DSLASN_24290).
gamma-Glutamyl-gamma-aminobutyraldehyde => 4-(L-gamma-Glutamylamino)butanoate. gamma-Glutamyl-gamma-aminobutyraldehyde + NADP+ + H2O <=> 4-(L-gamma-Glutamylamino)butanoate + NADPH + H+ (R07418, EC 1.2.1.99). Catalysed by 4-(gamma-glutamylamino)butanal dehydrogenase: dhaL.
(S)-1-Pyrroline-5-carboxylate <=> L-Proline. L-Proline + NAD+ <=> (S)-1-Pyrroline-5-carboxylate + NADH + H+ (R01248, EC 1.5.1.2). Catalysed by pyrroline-5-carboxylate reductase: proC.
L-Arginine => L-Ornithine. L-Arginine + H2O <=> L-Ornithine + Urea (R00551, EC 3.5.3.1). Catalysed by arginase: DSLASN_33060.
4-Guanidinobutanamide => 4-Guanidinobutanoate. 4-Guanidinobutanamide + H2O <=> 4-Guanidinobutanoate + Ammonia (R03180, EC 3.5.1.4). Catalysed by amidase: gatA_1 (DSLASN_10600).
Putrescine => 4-Aminobutyraldehyde. Putrescine + 2-Oxoglutarate <=> 4-Aminobutyraldehyde + L-Glutamate (R01155, EC 2.6.1.82). Catalysed by putrescine aminotransferase: DSLASN_34000.
Agmatine => N1-[(S)-3-amino-3-carboxypropyl]agmatine. N1-[(S)-3-amino-3-carboxypropyl]agmatine + NADP+ + H2O <=> Agmatine + L-Aspartate 4-semialdehyde + NADPH + H+ (R13291, EC 1.5.1.55). Catalysed by carboxyaminopropylagmatine dehydrogenase: lys1 (DSLASN_30040).
N1-[(S)-3-amino-3-carboxypropyl]agmatine => N1-(3-Aminopropyl)agmatine. N1-[(S)-3-amino-3-carboxypropyl]agmatine <=> N1-(3-Aminopropyl)agmatine + CO2 (R13284, EC 4.1.1.127). Catalysed by carboxyaminopropylagmatine decarboxylase: DSLASN_30030.
N1-(3-Aminopropyl)agmatine => Urea + Spermidine. N1-(3-Aminopropyl)agmatine + H2O <=> Spermidine + Urea (R10347, EC 3.5.3.24). Catalysed by N1-aminopropylagmatine ureohydrolase: DSLASN_30020.
L-Glutamate 5-semialdehyde => L-Glutamate. L-Glutamate 5-semialdehyde + NAD+ + H2O <=> L-Glutamate + NADH + H+ (R00245, EC 1.2.1.88). Catalysed by RHH-type transcriptional regulator, proline utilization regulon repressor / proline dehydrogenase / delta 1-pyrroline-5-carboxylate dehydrogenase: putA.
(S)-1-Pyrroline-5-carboxylate => L-Glutamate. (S)-1-Pyrroline-5-carboxylate + NAD+ + 2 H2O <=> L-Glutamate + NADH + H+ (R00707, EC 1.2.1.88). Catalysed by RHH-type transcriptional regulator, proline utilization regulon repressor / proline dehydrogenase / delta 1-pyrroline-5-carboxylate dehydrogenase: putA.
L-1-Pyrroline-3-hydroxy-5-carboxylate => Hydroxyproline. Hydroxyproline + NAD+ <=> L-1-Pyrroline-3-hydroxy-5-carboxylate + NADH + H+ (R03291, EC 1.5.1.2). Catalysed by pyrroline-5-carboxylate reductase: proC.
Hydroxyproline => (S)-1-Pyrroline-5-carboxylate. Hydroxyproline <=> (S)-1-Pyrroline-5-carboxylate + H2O (R11819, EC 4.2.1.172). Catalysed by trans-4-hydroxy-L-proline dehydratase: DSLASN_43020.
L-1-Pyrroline-3-hydroxy-5-carboxylate => Hydroxyproline. Hydroxyproline + NADP+ <=> L-1-Pyrroline-3-hydroxy-5-carboxylate + NADPH + H+ (R03293, EC 1.5.1.2). Catalysed by pyrroline-5-carboxylate reductase: proC.
L-4-Hydroxyglutamate semialdehyde => L-erythro-4-Hydroxyglutamate. L-erythro-4-Hydroxyglutamate + NADH + H+ <=> L-4-Hydroxyglutamate semialdehyde + NAD+ + H2O (R05051, EC 1.2.1.88). Catalysed by RHH-type transcriptional regulator, proline utilization regulon repressor / proline dehydrogenase / delta 1-pyrroline-5-carboxylate dehydrogenase: putA.
L-erythro-4-Hydroxyglutamate => (4R)-4-Hydroxy-2-oxoglutarate. L-erythro-4-Hydroxyglutamate + 2-Oxoglutarate <=> (4R)-4-Hydroxy-2-oxoglutarate + L-Glutamate (R05052, EC 2.6.1.1). Catalysed by aspartate aminotransferase: aspB_1 (DSLASN_23040); aspartate aminotransferase: DSLASN_36350.
L-1-Pyrroline-3-hydroxy-5-carboxylate => L-erythro-4-Hydroxyglutamate. L-1-Pyrroline-3-hydroxy-5-carboxylate + NAD+ + 2 H2O <=> L-erythro-4-Hydroxyglutamate + NADH + H+ (R04444, EC 1.2.1.88). Catalysed by RHH-type transcriptional regulator, proline utilization regulon repressor / proline dehydrogenase / delta 1-pyrroline-5-carboxylate dehydrogenase: putA.
L-1-Pyrroline-3-hydroxy-5-carboxylate => L-erythro-4-Hydroxyglutamate. L-1-Pyrroline-3-hydroxy-5-carboxylate + NADP+ + 2 H2O <=> L-erythro-4-Hydroxyglutamate + NADPH + H+ (R04445, EC 1.2.1.88). Catalysed by RHH-type transcriptional regulator, proline utilization regulon repressor / proline dehydrogenase / delta 1-pyrroline-5-carboxylate dehydrogenase: putA.

Other genes on the map:
DSLASN_33050: hypothetical protein [K28013; EC 4.3.1.12]

Name of this pathway: Arginine and proline metabolism - Desulfoluna limicola
KEGG pathway dek00330
Class: Metabolism > Amino acid metabolism

Modules complete in this genome:
Proline biosynthesis, glutamate => proline (M00015)
Proline degradation, proline => glutamate (M00970)
